Betaine biosynthesis via choline pathway in Fusarium vanettenii 77-13-4

Class: Amine and polyamine biosynthesis. Proteins placed by automatic annotation (unreviewed entries).

Sub-pathway: betaine aldehyde from choline (monooxygenase route)
Step 1 of 1: choline monooxygenase (EC 1.14.15.7). Genes: NECHADRAFT_94939 (C7YXM5), NECHADRAFT_54321 (C7Z2U4), NECHADRAFT_5017 (C7Z5K8), NECHADRAFT_81421 (C7Z8G6), NECHADRAFT_51619 (C7ZEZ2), NECHADRAFT_42368 (C7ZG93), NECHADRAFT_55718 (C7ZGT2), NECHADRAFT_72708 (C7ZH15), NECHADRAFT_53334 (C7ZLB3)
  choline + 2 reduced [2Fe-2S]-[ferredoxin] + O2 + 2 H(+) = betaine aldehyde hydrate + 2 oxidized [2Fe-2S]-[ferredoxin] + H2O [RHEA:17769]
